MapMan bin: Protein modification > lipidation > glycophosphatidylinositol (GPI) anchor addition > GPI pre-assembly > mannosyltransferase-I complex
Species: Setaria viridis
Database: MapMan bin assignment (PLAZA 5.0)
Identifier: 18.3.4.1.3
Parent bin: Protein modification > lipidation > glycophosphatidylinositol (GPI) anchor addition > GPI pre-assembly
Child terms with annotated genes: Protein modification > lipidation > glycophosphatidylinositol (GPI) anchor addition > GPI pre-assembly > mannosyltransferase-I complex > alpha-1,4-mannosyltransferase component PIG-M (1); Protein modification > lipidation > glycophosphatidylinositol (GPI) anchor addition > GPI pre-assembly > mannosyltransferase-I complex > stabilizing component PIG-X (1)

Protein modification > lipidation > glycophosphatidylinositol (GPI) anchor addition > GPI pre-assembly > mannosyltransferase-I complex > alpha-1,4-mannosyltransferase component PIG-M (1):
LOC117844599

Protein modification > lipidation > glycophosphatidylinositol (GPI) anchor addition > GPI pre-assembly > mannosyltransferase-I complex > stabilizing component PIG-X (1):
- LOC117847300 (uncharacterized LOC117847300)
